2-deoxy-D-ribose 1-phosphate degradation in Sulfobacillus harzensis

Class: Carbohydrate degradation. Proteins placed by automatic annotation (unreviewed entries).

Sub-pathway: D-glyceraldehyde 3-phosphate and acetaldehyde from 2-deoxy-alpha-D-ribose 1-phosphate
Step 2 of 2: deoxyribose-phosphate aldolase (EC 4.1.2.4). Genes: deoC (HIJ39_03830, A0A7Y0L1D5)
  2-deoxy-D-ribose 5-phosphate = D-glyceraldehyde 3-phosphate + acetaldehyde [RHEA:12821]
